Pathway: Basal transcription factors - Penicillium rubens
KEGG pathway pcs03022
Organism: Penicillium rubens (Eukaryotes > Fungi > Ascomycetes > Eurotiomycetes)
Genes are placed on KEGG's reference pathway by orthology. The organism may not use every step.
Class: Genetic Information Processing > Transcription

Genes:
- N7525_009304: uncharacterized protein [K02202; EC 2.7.11.22, 2.7.11.23]
- Pc20g09050: Pc20g09050 [K02202; EC 2.7.11.22, 2.7.11.23]
- N7525_003117: uncharacterized protein [K03120]
- Pc13g10670: Pc13g10670 [K03120]
- Pc16g13800: Pc16g13800 [K03122]
- Pc21g02570: Pc21g02570 [K03123]
- Pc18g01520: Pc18g01520 [K03124]
- Pc12g11400: Pc12g11400 [K03125; EC 2.3.1.48, 2.7.11.1]
- N7525_009216: uncharacterized protein [K03126]
- Pc20g07870: Pc20g07870 [K03126]
- Pc16g02510: Pc16g02510 [K03127]
- N7525_009440: uncharacterized protein [K03128]
- Pc20g10490: Pc20g10490 [K03128]
- N7525_003873: TFIID subunit WD40-associated region [K03130]
- Pc22g25300: Pc22g25300 [K03130]
- N7525_008404: uncharacterized protein [K03131]
- Pc21g01240: Pc21g01240 [K03131]
- N7525_002334: uncharacterized protein [K03132]
- Pc12g01110: Pc12g01110 [K03132]
- N7525_010423: uncharacterized protein [K03133]
- Pc16g14080: Pc16g14080 [K03133]
- N7525_007105: uncharacterized protein [K03134]
- Pc21g06340: Pc21g06340 [K03134]
- Pc21g01260: Pc21g01260 [K03135]
- N7525_003718: uncharacterized protein [K03136]
- Pc13g04320: Pc13g04320 [K03136]
- N7525_005971: uncharacterized protein [K03137]
- Pc22g02300: Pc22g02300 [K03137]
- N7525_000074: uncharacterized protein [K03138]
- Pc14g00760: Pc14g00760 [K03138]
- Pc12g03030: Pc12g03030 [K03139; EC 5.6.2.-]
- N7525_007207: uncharacterized protein [K03140]
- Pc21g07350: Pc21g07350 [K03140]
- N7525_005740: uncharacterized protein [K03141]
- Pc22g04800: Pc22g04800 [K03141]
- N7525_005212: uncharacterized protein [K03142]
- Pc22g11160: Pc22g11160 [K03142]
- N7525_007117: uncharacterized protein [K03143]
- Pc21g06450: Pc21g06450 [K03143]
- Pc13g06540: Pc13g06540 [K03144]
- N7525_004897: uncharacterized protein [K06634]
- Pc22g14760: Pc22g14760 [K06634]
- Pc16g07740: Pc16g07740 [K10842]
- N7525_008140: uncharacterized protein [K10843; EC 5.6.2.4]
- Pc21g16090: Pc21g16090 [K10843; EC 5.6.2.4]
- N7525_010523: uncharacterized protein [K10844; EC 5.6.2.3]
- Pc16g12370: Pc16g12370 [K10844; EC 5.6.2.3]
- Pc13g15860: Pc13g15860 [K10845]
- Pc12g01100: Pc12g01100 [K14650]
- N7525_001441: uncharacterized protein [K23358; EC 2.3.1.48]
